NAD(+) biosynthesis in Paramecium tetraurelia

Class: Cofactor biosynthesis. Proteins placed by automatic annotation (unreviewed entries).

Sub-pathway: NAD(+) from deamido-NAD(+) (L-Gln route)
Step 1 of 1: NAD(+) synthase (glutamine-hydrolyzing) (EC 6.3.5.1). Genes: GSPATT00009199001 (A0CPU0), GSPATT00017670001 (A0DJV9)
  deamido-NAD(+) + L-glutamine + ATP + H2O = L-glutamate + AMP + diphosphate + NAD(+) + H(+) [RHEA:24384]

Sub-pathway: nicotinate D-ribonucleotide from nicotinate
Step 1 of 1: nicotinate phosphoribosyltransferase (EC 6.3.4.21). Genes: GSPATT00023526001 (A0E4Y3)
  5-phospho-alpha-D-ribose 1-diphosphate + nicotinate + ATP + H2O = nicotinate beta-D-ribonucleotide + ADP + phosphate + diphosphate [RHEA:36163]

Not placed at a step:
Other members. Genes: GSPATT00020137001 (A0DTT8)
